# Fkbp6
Organism: Mus musculus (translated from human by orthology)
Evidence: text mining, prediction, high-throughput screens or automatic expansion of pathway diagrams; not curated as such by hand
Identifier: Q91XW8
Protein name: Inactive peptidyl-prolyl cis-trans isomerase FKBP6

Text-mined or predicted regulation:
- Transcription factors without a cited paper, each regulates transcription of Fkbp6: Cebpa, Ctcf, E2f1, Egr1, Esr1, Fos, Foxa1, Gata3, Hnf4a, Tfap2c [PAZAR, DoRothEA confidence D]